# Corynebacterium urealyticum FDAARGOS_995

Carbohydrate-active enzymes of this genome, by CAZy family (locus or protein name [GenBank protein]).
Taxonomy ID: 43771
Lineage: cellular organisms; Bacteria; Bacillati; Actinomycetota; Actinomycetes; Mycobacteriales; Corynebacteriaceae; Corynebacterium
Glycoside Hydrolases (GH) in 12 proteins; GlycosylTransferases (GT) in 20 proteins; Carbohydrate Esterases (CE) in 4 proteins

GH1
  I6H52_01475 [QQE51113.1]
GH3
  I6H52_00525 [QQE50953.1]
GH25
  I6H52_00960 [QQE51029.1]
GH32
  I6H52_08390 [QQE50512.1]
GH65
  I6H52_00475 [QQE50943.1]
GH76
  I6H52_02600 (fragment) [QQE51770.1]
GH183
  I6H52_06045 [QQE50102.1]
GH184
  I6H52_04500 [QQE51600.1]
GHnc
  I6H52_08820 [QQE51869.1]
  I6H52_03780 [QQE51485.1]
  I6H52_01345 (fragment) [QQE51094.1]
  I6H52_08950 [QQE50610.1]
GT2
  I6H52_00705 [QQE50985.1]
  I6H52_06470 [QQE50176.1]
  I6H52_01860 [QQE51182.1]
  I6H52_09410 [QQE50690.1]
GT4
  I6H52_00165 [QQE50884.1]
  I6H52_07060 [QQE51846.1]
  I6H52_05560 [QQE50014.1]
  I6H52_00410 (MshA) [QQE50930.1]
  I6H52_00560 [QQE50958.1]
GT20
  I6H52_03235 [QQE51408.1]
GT28
  I6H52_05680 (MurG) [QQE50037.1]
GT39
  I6H52_08975 [QQE50614.1]
GT51
  I6H52_02185 [QQE51229.1]
  I6H52_01715 [QQE51154.1]
GT53
  I6H52_00955 [QQE51028.1]
GT85
  I6H52_00950 [QQE51027.1]
GT87
  I6H52_01140 [QQE51061.1]
  I6H52_05945 [QQE50084.1]
GT119
  I6H52_05675 [QQE50036.1]
  I6H52_01200 [QQE51070.1]
CE1
  I6H52_00690 [QQE50982.1]
  I6H52_00685 [QQE50981.1]
CE14
  I6H52_08750 (McA) [QQE50577.1]
  I6H52_08435 (MshB) [QQE50521.1]